# RNA biosynthesis > RNA polymerase II-dependent transcription > transcription co-activation > TAF module shared with SAGA/TFIId complexes > component TAF12

Organism: Aquilegia oxysepala
Source: MapMan bin assignment (PLAZA 5.0)

Genes assigned to this bin (2):
- Aqoxy1G00838
- Aqoxy2G01262

Identifier: 15.3.4.1.5
Parent bin: RNA biosynthesis > RNA polymerase II-dependent transcription > transcription co-activation > TAF module shared with SAGA/TFIId complexes
